Bordetella pertussis ATCC:BAA-1335D-5

Carbohydrate-active enzymes of this genome, by CAZy family (locus or protein name [GenBank protein]).
Taxonomy ID: 520
Lineage: cellular organisms; Bacteria; Pseudomonadati; Pseudomonadota; Betaproteobacteria; Burkholderiales; Alcaligenaceae; Bordetella
Glycoside Hydrolases (GH) in 15 proteins; GlycosylTransferases (GT) in 24 proteins; Carbohydrate Esterases (CE) in 2 proteins; Carbohydrate-Binding Modules (CBM) in 3 proteins

GH3 (1): AL474_04180 [AMG21759.1]
GH13 (1): AL474_00795 [AMG21247.1]
GH23 (2): AL474_09790 [AMG22559.1]; AL474_19095 [AMG23923.1]
GH24 (1): AL474_17335 [AMG23683.1]
GH31 (1): AL474_08290 [AMG22342.1]
GH73 (1): AL474_01045 (FlgJ) [AMG21284.1]
GH77 (1): AL474_00770 (fragment) [AMG21243.1]
GH102 (1): AL474_10755 [AMG22685.1]
GH103 (1): AL474_18580 [AMG23864.1]
GHnc (2): AL474_04525 [AMG21803.1]; AL474_11175 [AMG22746.1]
GT2 (4): AL474_02245 [AMG21473.1]; AL474_05730 (fragment) [AMG24086.1]; AL474_10595 [AMG22666.1]; AL474_15880 [AMG23448.1]
GT4 (9): AL474_14205 [AMG23193.1]; AL474_10135 [AMG22602.1]; AL474_10145 [AMG22603.1]; AL474_02235 [AMG21471.1]; AL474_14220 [AMG23196.1]; AL474_09745 [AMG22552.1]; AL474_13040 [AMG23025.1]; AL474_10155 [AMG22605.1]; AL474_02265 [AMG21476.1]
GT9 (2): AL474_02280 [AMG21479.1]; AL474_14245 [AMG23201.1]
GT19 (1): AL474_01310 [AMG21327.1]
GT28 (1): AL474_09445 [AMG22510.1]
GT30 (1): AL474_14250 [AMG23202.1]
GT51 (1): AL474_15415 [AMG23367.1]
GT104 (1): AL474_04545 [AMG21806.1]
GT107+GT107 (1): AL474_05685 (fragment) [AMG24085.1]
GT119 (2): AL474_09450 (FtsW) [AMG22511.1]; AL474_15675 [AMG23412.1]
GT121 (1): AL474_06575 [AMG22099.1]
CE4+GH153 (1): AL474_04785 [AMG21832.1]
CE11 (1): AL474_09415 [AMG22505.1]
CBM48+GH13 (2): AL474_00785 [AMG21245.1]; AL474_00790 [AMG21246.1]
CBM50 (1): AL474_08925 [AMG22435.1]